Isoprenoid biosynthesis in Cohnella candidum 18JY8-7

Genome GCF_003713065.1 (Bacilli); 11 of 18 orthologous groups present.

- GlpA, Glycerol-3-phosphate dehydrogenase (COG0578; EC 1.1.5.3): EAV92_RS23220 (WP_241158587.1, 546 aa)
- GpsA, Glycerol-3-phosphate dehydrogenase (COG0240; EC 1.1.1.94): EAV92_RS09280 (WP_123040819.1, 348 aa)
- Idi, Isopentenyldiphosphate isomerase (COG1443; EC 5.3.3.2): EAV92_RS22475 (WP_123043155.1, 216 aa)
- LldD, Isopentenyl-diphosphate delta-isomerase (COG1304; EC 5.3.3.2): EAV92_RS12140 (WP_241158513.1, 353 aa)
- Dxr, 1-deoxy-D-xylulose 5-phosphate reductoisomerase (COG0743; EC 1.1.1.267): EAV92_RS05190 (WP_123040077.1, 381 aa)
- IspA, Geranylgeranyl pyrophosphate synthase (COG0142; EC 2.5.1.10): EAV92_RS09160 (WP_123040800.1, 324 aa), EAV92_RS09750 (WP_123043665.1, 299 aa)
- IspD, 2-C-methyl-D-erythritol 4-phosphate cytidylyltransferase (COG1211; EC 2.7.7.60): EAV92_RS16775 (WP_123042154.1, 231 aa)
- IspE, 4-diphosphocytidyl-2-C-methyl-D-erythritol 2-phosphate synthase (COG1947; EC 2.7.1.148): EAV92_RS19730 (WP_123042681.1, 285 aa)
- IspF, 2-C-methyl-D-erythritol 2,4-cyclodiphosphate synthase (COG0245; EC 4.6.1.12): EAV92_RS16770 (WP_123042153.1, 159 aa)
- IspG, 4-hydroxy-3-methylbut-2-enyl diphosphate synthase IspG/GcpE (COG0821; EC 1.17.7.1;EC 1.17.7.3): EAV92_RS12035 (WP_123041318.1, 365 aa)
- IspH, 4-Hydroxy-3-methylbut-2-enyl diphosphate reductase IspH (COG0761; EC 1.17.7.4): EAV92_RS13835 (WP_123041648.1, 318 aa)
Not found in this genome: DAK1 (COG2376), GldA (COG0371), PksG (COG3425), HMG1 (COG1257), ERG12 (COG1577), ERG8 (COG3890), MVD1 (COG3407)
